Organism: Malus domestica
Source: MapMan bin assignment (PLAZA 5.0)

Genes assigned to this bin (2):
- MD01G1223200
- MD07G1293900

MapMan bin: Photosynthesis > photophosphorylation > photosystem II > photosynthetic acclimation > regulatory phosphorylation > phosphatase (PPH1/TAP38)
Identifier: 1.1.1.5.1.3
Parent bin: Photosynthesis > photophosphorylation > photosystem II > photosynthetic acclimation > regulatory phosphorylation
